Phosphatidylserine biosynthesis in Thryothorus ludovicianus

Class: Phospholipid metabolism. Proteins placed by automatic annotation (unreviewed entries).

Member: L-serine-phosphatidylethanolamine phosphatidyltransferase (EC 2.7.8.29). Genes: Ptdss1_0 (THRLUD_R01023, A0A7K7Y0Y9)
  a 1,2-diacyl-sn-glycero-3-phosphoethanolamine + L-serine = a 1,2-diacyl-sn-glycero-3-phospho-L-serine + ethanolamine [RHEA:27606]
  1-hexadecanoyl-2-(4Z,7Z,10Z,13Z,16Z,19Z-docosahexaenoyl)-sn-glycero-3-phosphoethanolamine + L-serine = 1-hexadecanoyl-2-(4Z,7Z,10Z,13Z,16Z,19Z-docosahexaenoyl)-sn-glycero-3-phosphoserine + ethanolamine [RHEA:41488]
  1-octadecanoyl-2-(4Z,7Z,10Z,13Z,16Z,19Z-docosahexaenoyl)-sn-glycero-3-phosphoethanolamine + L-serine = 1-octadecanoyl-2-(4Z,7Z,10Z,13Z,16Z,19Z-docosahexaenoyl)-sn-glycero-3-phosphoserine + ethanolamine [RHEA:41492]
  1-hexadecanoyl-2-(9Z-octadecenoyl)-sn-glycero-3-phosphoethanolamine + L-serine = 1-hexadecanoyl-2-(9Z-octadecenoyl)-sn-glycero-3-phospho-L-serine + ethanolamine [RHEA:41484]
  1-octadecanoyl-2-(9Z-octadecenoyl)-sn-glycero-3-phosphoethanolamine + L-serine = 1-octadecanoyl-2-(9Z-octadecenoyl)-sn-glycero-3-phospho-L-serine + ethanolamine [RHEA:40795]
  1-(1Z-octadecenyl)-2-(5Z,8Z,11Z,14Z- eicosatetraenoyl)-sn-glycero-3-phosphoethanolamine + L-serine = 1-(1Z-octadecenyl)-2-(5Z,8Z,11Z,14Z-eicosatetraenoyl)-sn-glycero-3-phospho-L-serine + ethanolamine [RHEA:41604]
  1-(1Z-octadecenyl)-2-(9Z-octadecenoyl)-sn-glycero-3-phosphoethanolamine + L-serine = 1-(1Z-octadecenyl)-2-(9Z-octadecenoyl)-sn-glycero-3-phospho-L-serine + ethanolamine [RHEA:41600]
  1-(1Z-octadecenyl)-2-(4Z,7Z,10Z,13Z,16Z,19Z-docosahexaenoyl)-sn-glycero-3-phosphoethanolamine + L-serine = 1-(1Z-octadecenyl)-2-(4Z,7Z,10Z,13Z,16Z,19Z-docosahexaenoyl)-sn-glycero-3-phospho-L-serine + ethanolamine [RHEA:41496]
  1-octadecanoyl-2-(5Z,8Z,11Z,14Z)-eicosatetraenoyl-sn-glycero-3-phosphoethanolamine + L-serine = 1-octadecanoyl-2-(5Z,8Z,11Z,14Z)-eicosatetraenoyl-sn-glycero-3-phosphoserine + ethanolamine [RHEA:41500]
Member: L-serine-phosphatidylethanolamine phosphatidyltransferase (EC 2.7.8.29). Genes: Ptdss1_1 (THRLUD_R06197, A0A7K7YFA9)
  a 1,2-diacyl-sn-glycero-3-phosphoethanolamine + L-serine = a 1,2-diacyl-sn-glycero-3-phospho-L-serine + ethanolamine [RHEA:27606]
  a 1,2-diacyl-sn-glycero-3-phosphocholine + L-serine = a 1,2-diacyl-sn-glycero-3-phospho-L-serine + choline [RHEA:45088]
